Phenylalanine metabolism in Paludibacter jiangxiensis NM7
Subsystem of AGORA2 Paludibacter jiangxiensis NM7, a genome-scale metabolic model of Paludibacter jiangxiensis NM7, version 2.01. It holds 10 reactions and 10 genes.
Reactions are grouped by the subsystem they have in other AGORA2 strains.

1. 3-deoxy-D-arabino-heptulosonate 7-phosphate synthetase (DDPA), EC 4.1.2.15
   D-Erythrose 4-phosphate + H2O + Phosphoenolpyruvate => 2-Dehydro-3-deoxy-D-arabino-heptonate 7-phosphate + phosphate  (cytoplasm)
   Genes: PJIAN_RS14435 and unknown genes
   MetaNetX MNXR1486

2. 3-dehydroquinate synthase (DHQS), EC 4.2.3.4
   2-Dehydro-3-deoxy-D-arabino-heptonate 7-phosphate => 3-Dehydroquinate + phosphate  (cytoplasm)
   Genes: PJIAN_RS07060
   MetaNetX MNXR1594

3. 3-dehydroquinate dehydratase, irreversible (DHQTi), EC 4.2.1.10
   3-Dehydroquinate => 3-Dehydroshikimate + H2O  (cytoplasm)
   Genes: PJIAN_RS09500
   MetaNetX MNXR55233

4. shikimate dehydrogenase (SHK3Dr), EC 1.1.1.25
   3-Dehydroshikimate + H+ + NADPH <=> NADP+ + Shikimate  (cytoplasm)
   Genes: PJIAN_RS03800
   MetaNetX MNXR55917

5. shikimate kinase (SHKK), EC 2.7.1.71
   ATP + Shikimate => ADP + H+ + Shikimate 5-phosphate  (cytoplasm)
   Genes: PJIAN_RS07065
   MetaNetX MNXR4842

6. 3-phosphoshikimate 1-carboxyvinyltransferase (PSCVT), EC 2.5.1.19
   Phosphoenolpyruvate + Shikimate 5-phosphate <=> 5-O-(1-Carboxyvinyl)-3-phosphoshikimate + phosphate  (cytoplasm)
   Genes: PJIAN_RS01070
   MetaNetX MNXR4464

7. chorismate synthase (CHORS), EC 4.2.3.5
   5-O-(1-Carboxyvinyl)-3-phosphoshikimate => chorismate + phosphate  (cytoplasm)
   Genes: PJIAN_RS13465
   MetaNetX MNXR1160

8. L-arogenate:2-oxoglutarate aminotransferase (LARGNAT), EC 2.6.1.57
   L-Arogenate + Oxaloacetate <=> L-aspartate + Prephenate  (cytoplasm)
   Genes: PJIAN_RS14425
   MetaNetX MNXR8691

9. prephenate dehydratase (PPNDH), EC 4.2.1.51
   H+ + Prephenate => CO2 + H2O + keto-phenylpyruvate  (cytoplasm)
   Genes: PJIAN_RS14420
   MetaNetX MNXR4404

10. Phenylalanine Transaminase (PHETA1), EC 2.6.1.1, 2.6.1.42, 2.6.1.5, 2.6.1.57, 2.6.1.58, 2.6.1.9
   2-Oxoglutarate + L-phenylalanine <=> L-glutamate + keto-phenylpyruvate  (cytoplasm)
   Genes: PJIAN_RS14425 or (PJIAN_RS13095 and unknown gene)
   Rhea 25155; KEGG R00694; MetaNetX MNXR102631

Genes: PJIAN_RS13465, PJIAN_RS14435, PJIAN_RS07060, PJIAN_RS09500, PJIAN_RS14425, PJIAN_RS13095, PJIAN_RS14420, PJIAN_RS01070, PJIAN_RS03800, PJIAN_RS07065